Acarbose and validamycin biosynthesis - Pseudomonas sp. StFLB209
KEGG pathway pses00525
Organism: Pseudomonas sp. StFLB209 (Prokaryotes > Bacteria > other Gammaproteobacteria > Pseudomonas)
The steps and any description are KEGG's general ones. This genome's genes are matched to them by orthology.
Class: Metabolism > Biosynthesis of other secondary metabolites

Reactions
- D-Glucose 1-phosphate => dTDP-glucose. dTTP + D-Glucose 1-phosphate <=> Diphosphate + dTDP-glucose (R02328, EC 2.7.7.24). Catalysed by glucose-1-phosphate thymidylyltransferase: rfbA1 (PSCI_1939).
- dTDP-glucose => dTDP-4-oxo-6-deoxy-D-glucose. dTDP-glucose <=> dTDP-4-oxo-6-deoxy-D-glucose + H2O (R06513, EC 4.2.1.46). Catalysed by dTDP-glucose 4,6-dehydratase: PSCI_1940.
